Organism: Anaerobiospirillum thomasii. Proteins placed by automatic annotation (unreviewed entries).

Sub-pathway: D-glyceraldehyde 3-phosphate and glycerone phosphate from D-glucose
Step 2 of 4: glucose-6-phosphate isomerase (EC 5.3.1.9). Genes: pgi (NCTC13093_00598, A0A2X0V3Z3)
  alpha-D-glucose 6-phosphate = beta-D-fructose 6-phosphate [RHEA:11816]
Step 3 of 4: 6-phosphofructokinase (EC 2.7.1.11). Genes: pfkA (NCTC13093_01404, A0A2X0VA61)
  beta-D-fructose 6-phosphate + ATP = beta-D-fructose 1,6-bisphosphate + ADP + H(+) [RHEA:16109]
Step 4 of 4: fructose-bisphosphate aldolase (EC 4.1.2.13). Genes: fbaA (NCTC13093_00992, A0A2X0V6X1)
  beta-D-fructose 1,6-bisphosphate = D-glyceraldehyde 3-phosphate + dihydroxyacetone phosphate [RHEA:14729]

Sub-pathway: D-glyceraldehyde 3-phosphate from glycerone phosphate
Step 1 of 1: triose-phosphate isomerase (EC 5.3.1.1). Genes: tpiA (NCTC13093_01405, A0A2X0WXX5)
  D-glyceraldehyde 3-phosphate = dihydroxyacetone phosphate [RHEA:18585]

Sub-pathway: pyruvate from D-glyceraldehyde 3-phosphate
Step 2 of 5: phosphoglycerate kinase (EC 2.7.2.3). Genes: pgk (NCTC13093_00991, A0A2X0WST0)
  (2R)-3-phosphoglycerate + ATP = (2R)-3-phospho-glyceroyl phosphate + ADP [RHEA:14801]
Step 3 of 5: phosphoglycerate mutase (2,3-diphosphoglycerate-dependent) (EC 5.4.2.11); phosphoglycerate mutase (2,3-diphosphoglycerate-independent) (EC 5.4.2.12). Genes: gpmI (NCTC13093_00449, A0A2X0V7K6)
  (2R)-2-phosphoglycerate = (2R)-3-phosphoglycerate [RHEA:15901]
Step 4 of 5: phosphopyruvate hydratase (EC 4.2.1.11). Genes: eno (NCTC13093_02044, A0A2X0V0U8)
  (2R)-2-phosphoglycerate = phosphoenolpyruvate + H2O [RHEA:10164]
Step 5 of 5: pyruvate kinase (EC 2.7.1.40). Genes: pykF (NCTC13093_01345, A0A2X0V677)
  pyruvate + ATP = phosphoenolpyruvate + ADP + H(+) [RHEA:18157]

Pathway: glycolysis (carbohydrate degradation) in Anaerobiospirillum thomasii.
